# Styrene degradation - Deinococcus gobiensis
KEGG pathway dgo00643
Organism: Deinococcus gobiensis (Prokaryotes > Bacteria > Deinococcota > Deinococcus)
The steps and any description are KEGG's general ones. This genome's genes are matched to them by orthology.
Class: Metabolism > Xenobiotics biodegradation and metabolism

[Reactions]
- Acrylamide => Acrylic acid. Acrylic acid + Ammonia <=> Acrylamide + H2O (R05551, EC 3.5.1.4). Catalysed by amidase: DGo_CA2119.
- 3-Vinylcatechol => 2-Hydroxy-6-oxoocta-2,4,7-trienoate. 3-Vinylcatechol + Oxygen <=> 2-Hydroxy-6-oxoocta-2,4,7-trienoate (R05404, EC 1.13.11.2). Catalysed by catechol 2,3-dioxygenase: DGo_CA2285.
- 2-Phenylacetamide => Phenylacetic acid. 2-Phenylacetamide + H2O <=> Phenylacetic acid + Ammonia (R02540, EC 3.5.1.4). Catalysed by amidase: DGo_CA2119.
